Organism: Aequoribacter fuscus. Proteins placed by automatic annotation (unreviewed entries).

Sub-pathway: glycine from L-serine
Step 1 of 1: glycine hydroxymethyltransferase (EC 2.1.2.1). Genes: glyA (IMCC3088_1643, F3L276), glyA (IMCC3088_59, F3L5C8)
  (6R)-5,10-methylene-5,6,7,8-tetrahydrofolate + glycine + H2O = (6S)-5,6,7,8-tetrahydrofolate + L-serine [RHEA:15481]

Pathway: glycine biosynthesis (amino-acid biosynthesis) in Aequoribacter fuscus.
